MapMan bin: Protein biosynthesis > translation initiation > Pre-Initiation Complex (PIC) module > eIF2 Met-tRNA binding factor activity > eIF2-GTP hydrolysis activating factor (eIF5)
Species: Calamus simplicifolius
Database: MapMan bin assignment (PLAZA 5.0)
Identifier: 17.4.1.2.2
Parent bin: Protein biosynthesis > translation initiation > Pre-Initiation Complex (PIC) module > eIF2 Met-tRNA binding factor activity

Genes assigned to this bin (3):
- CALSI_Maker00035129
- CALSI_Maker00021669
- CALSI_Maker00042088
